Phosphonate and phosphinate metabolism - Streptomyces violaceoruber
KEGG pathway svu00440
Organism: Streptomyces violaceoruber (Prokaryotes > Bacteria > Actinomycetota > Streptomyces)
Derived from the reference map by orthology, which does not show that the pathway is active here.
Class: Metabolism > Metabolism of other amino acids

Reactions:
* Phosphoenolpyruvate <=> 3-Phosphonopyruvate (R00661, EC 5.4.2.9). Catalysed by phosphoenolpyruvate phosphomutase: B1H20_34190.
* 2-Aminoethylphosphonate => Phosphonoacetaldehyde. 2-Aminoethylphosphonate + Pyruvate <=> Phosphonoacetaldehyde + L-Alanine (R04152, EC 2.6.1.37). Catalysed by 2-aminoethylphosphonate-pyruvate transaminase: B1H20_34160.
* N-Monomethyl-2-aminoethylphosphonate => Phosphonoacetaldehyde. N-Monomethyl-2-aminoethylphosphonate + Oxygen + H2O <=> Phosphonoacetaldehyde + Methylamine + Hydrogen peroxide (R13384, EC 1.5.3.27). Catalysed by 2-(methylaminoethyl)phosphonate oxidase: B1H20_11325.
* 2-Aminoethylphosphonate => Phosphonoacetaldehyde. 2-Aminoethylphosphonate + Oxygen + H2O <=> Phosphonoacetaldehyde + Ammonia + Hydrogen peroxide (R13389, EC 1.5.3.27). Catalysed by 2-(methylaminoethyl)phosphonate oxidase: B1H20_11325.
